Organism: Triticum turgidum
Source: MapMan bin assignment (PLAZA 5.0)

Genes assigned to this bin (2):
- TRITD5Av1G116150
- TRITD5Bv1G096630

MapMan bin: RNA processing > organelle machinery > post-transcriptional gene expression regulation > plastidial transcript stability factor (HCF152)
Identifier: 16.11.5.4
Parent bin: RNA processing > organelle machinery > post-transcriptional gene expression regulation
